MapMan bin: DNA damage response > nucleotide excision repair (NER) > multi-functional TFIIh complex > core module > subunit SSL2/XPB
Species: Beta vulgaris
Database: MapMan bin assignment (PLAZA 5.0)
Identifier: 14.6.3.2.3
Parent bin: DNA damage response > nucleotide excision repair (NER) > multi-functional TFIIh complex > core module

Genes assigned to this bin (1):
- EL10Ac5g12531
